# Fatty acid biosynthesis - Prosopis cineraria
KEGG pathway pcin00061
Organism: Prosopis cineraria (Eukaryotes > Plants > Eudicots > Pea family)
The steps and any description are KEGG's general ones. This genome's genes are matched to them by orthology.
Class: Metabolism > Lipid metabolism

Fatty acid biosynthesis, elongation (module M00083, complete in this genome)
(1) Acetyl-[acyl-carrier protein] + Malonyl-[acyl-carrier protein] => Acetoacetyl-[acp]. Acetyl-[acyl-carrier protein] + Malonyl-[acyl-carrier protein] <=> Acetoacetyl-[acp] + CO2 + Acyl-carrier protein (R04355, EC 2.3.1.179). Catalysed by 3-oxoacyl-[acyl-carrier-protein] synthase II: 129308547, 129309042, 129297838, 129286734, 129304676.
(2) Acetoacetyl-[acp] <=> (3R)-3-Hydroxybutanoyl-[acyl-carrier protein]. (3R)-3-Hydroxybutanoyl-[acyl-carrier protein] + NADP+ <=> Acetoacetyl-[acp] + NADPH + H+ (R04533, EC 1.1.1.100). Catalysed by 3-oxoacyl-[acyl-carrier protein] reductase: 129291458, 129293355, 129309120, 129287950, 129288859.
(3) (3R)-3-Hydroxybutanoyl-[acyl-carrier protein] <=> But-2-enoyl-[acyl-carrier protein]. (3R)-3-Hydroxybutanoyl-[acyl-carrier protein] <=> But-2-enoyl-[acyl-carrier protein] + H2O (R04428, EC 4.2.1.59). Catalysed by 3-hydroxyacyl-[acyl-carrier-protein] dehydratase: 129285237.
(4) But-2-enoyl-[acyl-carrier protein] <=> Butyryl-[acp]. Butyryl-[acp] + NAD+ <=> But-2-enoyl-[acyl-carrier protein] + NADH + H+ (R04429, EC 1.3.1.9). Catalysed by enoyl-[acyl-carrier protein] reductase I: 129296043, 129310604, 129290372. Alternatively: Butyryl-[acp] + NADP+ <=> But-2-enoyl-[acyl-carrier protein] + NADPH + H+ (R04430, EC 1.3.1.10, 1.3.1.-). Catalysed by enoyl-[acyl-carrier protein] reductase I: 129296043, 129310604, 129290372; mitochondrial enoyl-[acyl-carrier protein] reductase / trans-2-enoyl-CoA reductase: 129314944.
(5) Butyryl-[acp] + Malonyl-[acyl-carrier protein] => 3-Oxohexanoyl-[acp]. Butyryl-[acp] + Malonyl-[acyl-carrier protein] <=> 3-Oxohexanoyl-[acp] + CO2 + Acyl-carrier protein (R04952, EC 2.3.1.179). Catalysed by 3-oxoacyl-[acyl-carrier-protein] synthase II: 129308547, 129309042, 129297838, 129286734, 129304676.
(6) 3-Oxohexanoyl-[acp] <=> (3R)-3-Hydroxyhexanoyl-[acyl-carrier protein]. (3R)-3-Hydroxyhexanoyl-[acyl-carrier protein] + NADP+ <=> 3-Oxohexanoyl-[acp] + NADPH + H+ (R04953, EC 1.1.1.100). Catalysed by 3-oxoacyl-[acyl-carrier protein] reductase: 129291458, 129293355, 129309120, 129287950, 129288859.
(7) (3R)-3-Hydroxyhexanoyl-[acyl-carrier protein] <=> trans-Hex-2-enoyl-[acp]. (3R)-3-Hydroxyhexanoyl-[acyl-carrier protein] <=> trans-Hex-2-enoyl-[acp] + H2O (R04954, EC 4.2.1.59). Catalysed by 3-hydroxyacyl-[acyl-carrier-protein] dehydratase: 129285237.
(8) trans-Hex-2-enoyl-[acp] <=> Hexanoyl-[acp]. Hexanoyl-[acp] + NAD+ <=> trans-Hex-2-enoyl-[acp] + NADH + H+ (R04955, EC 1.3.1.9). Catalysed by enoyl-[acyl-carrier protein] reductase I: 129296043, 129310604, 129290372. Alternatively: Hexanoyl-[acp] + NADP+ <=> trans-Hex-2-enoyl-[acp] + NADPH + H+ (R04956, EC 1.3.1.10, 1.3.1.-). Catalysed by enoyl-[acyl-carrier protein] reductase I: 129296043, 129310604, 129290372; mitochondrial enoyl-[acyl-carrier protein] reductase / trans-2-enoyl-CoA reductase: 129314944.
(9) Hexanoyl-[acp] + Malonyl-[acyl-carrier protein] => 3-Oxooctanoyl-[acp]. Hexanoyl-[acp] + Malonyl-[acyl-carrier protein] <=> 3-Oxooctanoyl-[acp] + CO2 + Acyl-carrier protein (R04957, EC 2.3.1.179). Catalysed by 3-oxoacyl-[acyl-carrier-protein] synthase II: 129308547, 129309042, 129297838, 129286734, 129304676.
(10) 3-Oxooctanoyl-[acp] <=> (3R)-3-Hydroxyoctanoyl-[acyl-carrier protein]. (3R)-3-Hydroxyoctanoyl-[acyl-carrier protein] + NADP+ <=> 3-Oxooctanoyl-[acp] + NADPH + H+ (R04536, EC 1.1.1.100). Catalysed by 3-oxoacyl-[acyl-carrier protein] reductase: 129291458, 129293355, 129309120, 129287950, 129288859.
(11) (3R)-3-Hydroxyoctanoyl-[acyl-carrier protein] <=> trans-Oct-2-enoyl-[acp]. (3R)-3-Hydroxyoctanoyl-[acyl-carrier protein] <=> trans-Oct-2-enoyl-[acp] + H2O (R04537, EC 4.2.1.59). Catalysed by 3-hydroxyacyl-[acyl-carrier-protein] dehydratase: 129285237.
(12) trans-Oct-2-enoyl-[acp] <=> Octanoyl-[acp]. Octanoyl-[acp] + NAD+ <=> trans-Oct-2-enoyl-[acp] + NADH + H+ (R04958, EC 1.3.1.9). Catalysed by enoyl-[acyl-carrier protein] reductase I: 129296043, 129310604, 129290372. Alternatively: Octanoyl-[acp] + NADP+ <=> trans-Oct-2-enoyl-[acp] + NADPH + H+ (R04959, EC 1.3.1.10, 1.3.1.-). Catalysed by enoyl-[acyl-carrier protein] reductase I: 129296043, 129310604, 129290372; mitochondrial enoyl-[acyl-carrier protein] reductase / trans-2-enoyl-CoA reductase: 129314944.
(13) Octanoyl-[acp] + Malonyl-[acyl-carrier protein] => 3-Oxodecanoyl-[acp]. Octanoyl-[acp] + Malonyl-[acyl-carrier protein] <=> 3-Oxodecanoyl-[acp] + CO2 + Acyl-carrier protein (R04960, EC 2.3.1.179). Catalysed by 3-oxoacyl-[acyl-carrier-protein] synthase II: 129308547, 129309042, 129297838, 129286734, 129304676.
(14) 3-Oxodecanoyl-[acp] <=> (3R)-3-Hydroxydecanoyl-[acyl-carrier protein]. (3R)-3-Hydroxydecanoyl-[acyl-carrier protein] + NADP+ <=> 3-Oxodecanoyl-[acp] + NADPH (R04534, EC 1.1.1.100). Catalysed by 3-oxoacyl-[acyl-carrier protein] reductase: 129291458, 129293355, 129309120, 129287950, 129288859.
(15) (3R)-3-Hydroxydecanoyl-[acyl-carrier protein] <=> trans-Dec-2-enoyl-[acp]. (3R)-3-Hydroxydecanoyl-[acyl-carrier protein] <=> trans-Dec-2-enoyl-[acp] + H2O (R04535, EC 4.2.1.59). Catalysed by 3-hydroxyacyl-[acyl-carrier-protein] dehydratase: 129285237.
(16) trans-Dec-2-enoyl-[acp] <=> Decanoyl-[acp]. Decanoyl-[acp] + NAD+ <=> trans-Dec-2-enoyl-[acp] + NADH + H+ (R04961, EC 1.3.1.9). Catalysed by enoyl-[acyl-carrier protein] reductase I: 129296043, 129310604, 129290372. Alternatively: Decanoyl-[acp] + NADP+ <=> trans-Dec-2-enoyl-[acp] + NADPH + H+ (R04962, EC 1.3.1.10, 1.3.1.-). Catalysed by enoyl-[acyl-carrier protein] reductase I: 129296043, 129310604, 129290372; mitochondrial enoyl-[acyl-carrier protein] reductase / trans-2-enoyl-CoA reductase: 129314944.
(17) Decanoyl-[acp] + Malonyl-[acyl-carrier protein] => 3-Oxododecanoyl-[acp]. Decanoyl-[acp] + Malonyl-[acyl-carrier protein] <=> 3-Oxododecanoyl-[acp] + CO2 + Acyl-carrier protein (R04963, EC 2.3.1.179). Catalysed by 3-oxoacyl-[acyl-carrier-protein] synthase II: 129308547, 129309042, 129297838, 129286734, 129304676.
(18) 3-Oxododecanoyl-[acp] <=> (3R)-3-Hydroxydodecanoyl-[acyl-carrier protein]. (3R)-3-Hydroxydodecanoyl-[acyl-carrier protein] + NADP+ <=> 3-Oxododecanoyl-[acp] + NADPH + H+ (R04964, EC 1.1.1.100). Catalysed by 3-oxoacyl-[acyl-carrier protein] reductase: 129291458, 129293355, 129309120, 129287950, 129288859.
(19) (3R)-3-Hydroxydodecanoyl-[acyl-carrier protein] <=> trans-Dodec-2-enoyl-[acp]. (3R)-3-Hydroxydodecanoyl-[acyl-carrier protein] <=> trans-Dodec-2-enoyl-[acp] + H2O (R04965, EC 4.2.1.59). Catalysed by 3-hydroxyacyl-[acyl-carrier-protein] dehydratase: 129285237.
(20) trans-Dodec-2-enoyl-[acp] <=> Dodecanoyl-[acyl-carrier protein]. Dodecanoyl-[acyl-carrier protein] + NAD+ <=> trans-Dodec-2-enoyl-[acp] + NADH + H+ (R04724, EC 1.3.1.9). Catalysed by enoyl-[acyl-carrier protein] reductase I: 129296043, 129310604, 129290372. Alternatively: Dodecanoyl-[acyl-carrier protein] + NADP+ <=> trans-Dodec-2-enoyl-[acp] + NADPH + H+ (R04725, EC 1.3.1.10, 1.3.1.-). Catalysed by enoyl-[acyl-carrier protein] reductase I: 129296043, 129310604, 129290372; mitochondrial enoyl-[acyl-carrier protein] reductase / trans-2-enoyl-CoA reductase: 129314944.
(21) Dodecanoyl-[acyl-carrier protein] + Malonyl-[acyl-carrier protein] => 3-Oxotetradecanoyl-[acp]. Dodecanoyl-[acyl-carrier protein] + Malonyl-[acyl-carrier protein] <=> 3-Oxotetradecanoyl-[acp] + CO2 + Acyl-carrier protein (R04726, EC 2.3.1.179). Catalysed by 3-oxoacyl-[acyl-carrier-protein] synthase II: 129308547, 129309042, 129297838, 129286734, 129304676.
(22) 3-Oxotetradecanoyl-[acp] <=> (3R)-3-Hydroxytetradecanoyl-[acyl-carrier protein]. (3R)-3-Hydroxytetradecanoyl-[acyl-carrier protein] + NADP+ <=> 3-Oxotetradecanoyl-[acp] + NADPH + H+ (R04566, EC 1.1.1.100). Catalysed by 3-oxoacyl-[acyl-carrier protein] reductase: 129291458, 129293355, 129309120, 129287950, 129288859.
(23) (3R)-3-Hydroxytetradecanoyl-[acyl-carrier protein] <=> trans-Tetradec-2-enoyl-[acp]. (3R)-3-Hydroxytetradecanoyl-[acyl-carrier protein] <=> trans-Tetradec-2-enoyl-[acp] + H2O (R04568, EC 4.2.1.59). Catalysed by 3-hydroxyacyl-[acyl-carrier-protein] dehydratase: 129285237.
(24) trans-Tetradec-2-enoyl-[acp] <=> Tetradecanoyl-[acp]. Tetradecanoyl-[acp] + NAD+ <=> trans-Tetradec-2-enoyl-[acp] + NADH + H+ (R04966, EC 1.3.1.9). Catalysed by enoyl-[acyl-carrier protein] reductase I: 129296043, 129310604, 129290372. Alternatively: Tetradecanoyl-[acp] + NADP+ <=> trans-Tetradec-2-enoyl-[acp] + NADPH + H+ (R04967, EC 1.3.1.10, 1.3.1.-). Catalysed by enoyl-[acyl-carrier protein] reductase I: 129296043, 129310604, 129290372; mitochondrial enoyl-[acyl-carrier protein] reductase / trans-2-enoyl-CoA reductase: 129314944.
(25) Tetradecanoyl-[acp] + Malonyl-[acyl-carrier protein] => 3-Oxohexadecanoyl-[acp]. Tetradecanoyl-[acp] + Malonyl-[acyl-carrier protein] <=> 3-Oxohexadecanoyl-[acp] + CO2 + Acyl-carrier protein (R04968, EC 2.3.1.179). Catalysed by 3-oxoacyl-[acyl-carrier-protein] synthase II: 129308547, 129309042, 129297838, 129286734, 129304676.
(26) 3-Oxohexadecanoyl-[acp] <=> (3R)-3-Hydroxypalmitoyl-[acyl-carrier protein]. (3R)-3-Hydroxypalmitoyl-[acyl-carrier protein] + NADP+ <=> 3-Oxohexadecanoyl-[acp] + NADPH + H+ (R04543, EC 1.1.1.100). Catalysed by 3-oxoacyl-[acyl-carrier protein] reductase: 129291458, 129293355, 129309120, 129287950, 129288859.
(27) (3R)-3-Hydroxypalmitoyl-[acyl-carrier protein] <=> trans-Hexadec-2-enoyl-[acp]. (3R)-3-Hydroxypalmitoyl-[acyl-carrier protein] <=> trans-Hexadec-2-enoyl-[acp] + H2O (R04544, EC 4.2.1.59). Catalysed by 3-hydroxyacyl-[acyl-carrier-protein] dehydratase: 129285237.
(28) trans-Hexadec-2-enoyl-[acp] <=> Hexadecanoyl-[acp]. Hexadecanoyl-[acp] + NAD+ <=> trans-Hexadec-2-enoyl-[acp] + NADH + H+ (R04969, EC 1.3.1.9). Catalysed by enoyl-[acyl-carrier protein] reductase I: 129296043, 129310604, 129290372. Alternatively: Hexadecanoyl-[acp] + NADP+ <=> trans-Hexadec-2-enoyl-[acp] + NADPH + H+ (R04970, EC 1.3.1.10, 1.3.1.-). Catalysed by enoyl-[acyl-carrier protein] reductase I: 129296043, 129310604, 129290372; mitochondrial enoyl-[acyl-carrier protein] reductase / trans-2-enoyl-CoA reductase: 129314944.

Fatty acid biosynthesis, initiation (module M00082, complete in this genome)
(1) Acetyl-CoA <=> Malonyl-CoA. ATP + Acetyl-CoA + HCO3- <=> ADP + Orthophosphate + Malonyl-CoA (R00742, EC 6.4.1.2). Catalysed by acetyl-CoA carboxylase, biotin carboxylase subunit: 129284977; acetyl-CoA carboxylase carboxyl transferase subunit alpha: 129288520, 129290808; acetyl-CoA carboxylase carboxyl transferase subunit beta: accD (55764250), 129289277; acetyl-CoA carboxylase biotin carboxyl carrier protein: 129306215, 129285928; acetyl-CoA carboxylase / biotin carboxylase 1: 129294496, 129302203.
(2) Malonyl-CoA => Malonyl-[acyl-carrier protein]. Malonyl-CoA + Acyl-carrier protein <=> CoA + Malonyl-[acyl-carrier protein] (R01626, EC 2.3.1.39). Catalysed by [acyl-carrier-protein] S-malonyltransferase: 129317967.
(3) From the substrate of step 1: Acetyl-CoA => Acetyl-[acyl-carrier protein]. Reaction R01624. No gene is listed for this step.
(4) Acetyl-[acyl-carrier protein] + Malonyl-[acyl-carrier protein] => Acetoacetyl-[acp]. Reaction R04355 (129308547, 129309042, 129297838, 129286734, 129304676), as in step 1 of module M00083.
* Alternative to steps 3-4: Acetyl-CoA + Malonyl-[acyl-carrier protein] => Acetoacetyl-[acp]. Acetyl-CoA + Malonyl-[acyl-carrier protein] <=> Acetoacetyl-[acp] + CoA + CO2 (R10707, EC 2.3.1.180). Catalysed by 3-oxoacyl-[acyl-carrier-protein] synthase III: 129311335, 129311518.

Further reactions
* Hexadecanoic acid => Palmitoyl-CoA. ATP + Hexadecanoic acid + CoA <=> AMP + Palmitoyl-CoA + Diphosphate (R01280, EC 6.2.1.3). Catalysed by long-chain-fatty-acid---CoA ligase: 129318231, 129318566, 129318702, 129292785, 129308549, 129309047, 129322164, 129322165, 129297854, 129303349, 129304061.
* Acyl-[acyl-carrier protein] + Malonyl-[acyl-carrier protein] => 3-Oxoacyl-[acyl-carrier protein]. Acyl-[acyl-carrier protein] + Malonyl-[acyl-carrier protein] <=> 3-Oxoacyl-[acyl-carrier protein] + CO2 + Acyl-carrier protein (R02768, EC 2.3.1.179). Catalysed by 3-oxoacyl-[acyl-carrier-protein] synthase II: 129308547, 129309042, 129297838, 129286734, 129304676.
* 3-Oxoacyl-[acyl-carrier protein] <=> (3R)-3-Hydroxyacyl-[acyl-carrier protein]. (3R)-3-Hydroxyacyl-[acyl-carrier protein] + NADP+ <=> 3-Oxoacyl-[acyl-carrier protein] + NADPH + H+ (R02767, EC 1.1.1.100). Catalysed by 3-oxoacyl-[acyl-carrier protein] reductase: 129291458, 129293355, 129309120, 129287950, 129288859.
* (3R)-3-Hydroxyacyl-[acyl-carrier protein] <=> trans-2,3-Dehydroacyl-[acyl-carrier protein]. (3R)-3-Hydroxyacyl-[acyl-carrier protein] <=> trans-2,3-Dehydroacyl-[acyl-carrier protein] + H2O (R10208, EC 4.2.1.59). Catalysed by 3-hydroxyacyl-[acyl-carrier-protein] dehydratase: 129285237.
* trans-2,3-Dehydroacyl-[acyl-carrier protein] <=> Acyl-[acyl-carrier protein]. Acyl-[acyl-carrier protein] + NAD+ <=> trans-2,3-Dehydroacyl-[acyl-carrier protein] + NADH + H+ (R01403, EC 1.3.1.9). Catalysed by enoyl-[acyl-carrier protein] reductase I: 129296043, 129310604, 129290372.
* trans-2,3-Dehydroacyl-[acyl-carrier protein] <=> Acyl-[acyl-carrier protein]. Acyl-[acyl-carrier protein] + NADP+ <=> trans-2,3-Dehydroacyl-[acyl-carrier protein] + NADPH + H+ (R01404, EC 1.3.1.10, 1.3.1.-). Catalysed by enoyl-[acyl-carrier protein] reductase I: 129296043, 129310604, 129290372; mitochondrial enoyl-[acyl-carrier protein] reductase / trans-2-enoyl-CoA reductase: 129314944.
* Hexadecanoyl-[acp] + Malonyl-[acyl-carrier protein] => 3-Oxostearoyl-[acp]. Hexadecanoyl-[acp] + Malonyl-[acyl-carrier protein] <=> 3-Oxostearoyl-[acp] + Acyl-carrier protein + CO2 (R07762, EC 2.3.1.179). Catalysed by 3-oxoacyl-[acyl-carrier-protein] synthase II: 129308547, 129309042, 129297838, 129286734, 129304676.
* 3-Oxostearoyl-[acp] <=> (3R)-3-Hydroxyoctadecanoyl-[acyl-carrier protein]. 3-Oxostearoyl-[acp] + NADPH + H+ <=> (3R)-3-Hydroxyoctadecanoyl-[acyl-carrier protein] + NADP+ (R07763, EC 1.1.1.100). Catalysed by 3-oxoacyl-[acyl-carrier protein] reductase: 129291458, 129293355, 129309120, 129287950, 129288859.
* (3R)-3-Hydroxyoctadecanoyl-[acyl-carrier protein] <=> (2E)-Octadecenoyl-[acp]. (3R)-3-Hydroxyoctadecanoyl-[acyl-carrier protein] <=> (2E)-Octadecenoyl-[acp] + H2O (R07764, EC 2.3.1.-, 4.2.1.-). Catalysed by 3-hydroxyacyl-[acyl-carrier-protein] dehydratase: 129285237.
* (2E)-Octadecenoyl-[acp] <=> Octadecanoyl-[acyl-carrier protein]. (2E)-Octadecenoyl-[acp] + NADH + H+ <=> Octadecanoyl-[acyl-carrier protein] + NAD+ (R07765, EC 1.3.1.9). Catalysed by enoyl-[acyl-carrier protein] reductase I: 129296043, 129310604, 129290372.
* Octadecanoyl-[acyl-carrier protein] => Oleoyl-[acyl-carrier protein]. Octadecanoyl-[acyl-carrier protein] + 2 Reduced ferredoxin + Oxygen + 2 H+ <=> Oleoyl-[acyl-carrier protein] + 2 Oxidized ferredoxin + 2 H2O (R03370, EC 1.14.19.2). Catalysed by acyl-[acyl-carrier protein] desaturase: 129299291, 129313704, 129304565, 129317461.
* Oleoyl-[acyl-carrier protein] => (9Z)-Octadecenoic acid. Oleoyl-[acyl-carrier protein] + H2O <=> Acyl-carrier protein + (9Z)-Octadecenoic acid (R02814, EC 3.1.2.14). Catalysed by fatty acyl-ACP thioesterase A: 129291829, 129288753, 129289605.
* Octadecanoyl-[acyl-carrier protein] => Octadecanoic acid. Octadecanoyl-[acyl-carrier protein] + H2O <=> Acyl-carrier protein + Octadecanoic acid (R08163, EC 3.1.2.14). Catalysed by fatty acyl-ACP thioesterase A: 129291829, 129288753, 129289605.
* Octanoyl-[acp] => Octanoic acid. Octanoyl-[acp] + H2O <=> Acyl-carrier protein + Octanoic acid (R08157, EC 3.1.2.21). Catalysed by fatty acyl-ACP thioesterase B: 129320796, 129320873, 129309387, 129299538.
* Decanoyl-[acp] => Decanoic acid. Decanoyl-[acp] + H2O <=> Acyl-carrier protein + Decanoic acid (R08158, EC 3.1.2.21). Catalysed by fatty acyl-ACP thioesterase B: 129320796, 129320873, 129309387, 129299538.
* Dodecanoyl-[acyl-carrier protein] => Dodecanoic acid. Dodecanoyl-[acyl-carrier protein] + H2O <=> Acyl-carrier protein + Dodecanoic acid (R04014, EC 3.1.2.14, 3.1.2.21). Catalysed by fatty acyl-ACP thioesterase B: 129320796, 129320873, 129309387, 129299538.
* Tetradecanoyl-[acp] => Tetradecanoic acid. Tetradecanoyl-[acp] + H2O <=> Acyl-carrier protein + Tetradecanoic acid (R08159, EC 3.1.2.14). Catalysed by fatty acyl-ACP thioesterase B: 129320796, 129320873, 129309387, 129299538.
* Hexadecanoyl-[acp] => Hexadecanoic acid. Hexadecanoyl-[acp] + H2O <=> Acyl-carrier protein + Hexadecanoic acid (R01706, EC 3.1.2.14). Catalysed by fatty acyl-ACP thioesterase B: 129320796, 129320873, 129309387, 129299538.
* Hexadecanoyl-[acp] => Hexadecenoyl-[acyl-carrier protein]. Hexadecanoyl-[acp] + 2 Reduced ferredoxin + Oxygen + 2 H+ <=> Hexadecenoyl-[acyl-carrier protein] + 2 Oxidized ferredoxin + 2 H2O (R08161, EC 1.14.19.2). Catalysed by acyl-[acyl-carrier protein] desaturase: 129299291, 129313704, 129304565, 129317461.
* Hexadecenoyl-[acyl-carrier protein] => (9Z)-Hexadecenoic acid. Hexadecenoyl-[acyl-carrier protein] + H2O <=> Acyl-carrier protein + (9Z)-Hexadecenoic acid (R08162, EC 3.1.2.14). Catalysed by fatty acyl-ACP thioesterase A: 129291829, 129288753, 129289605.
* Long-chain fatty acid => Long-chain acyl-CoA. ATP + Long-chain fatty acid + CoA <=> AMP + Diphosphate + Long-chain acyl-CoA (R00390, EC 6.2.1.3). Catalysed by long-chain-fatty-acid---CoA ligase: 129318231, 129318566, 129318702, 129292785, 129308549, 129309047, 129322164, 129322165, 129297854, 129303349, 129304061.
* Malonate => Malonyl-CoA. ATP + Malonate + CoA <=> AMP + Diphosphate + Malonyl-CoA (R12300, EC 6.2.1.76, 6.2.1.-). Catalysed by malonyl-CoA/methylmalonyl-CoA synthetase: 129288809.
* Long-chain acyl-[acyl-carrier protein] => Long-chain fatty acid. Long-chain acyl-[acyl-carrier protein] + H2O <=> Acyl-carrier protein + Long-chain fatty acid (R12329, EC 3.1.2.14, 3.1.2.21). Catalysed by fatty acyl-ACP thioesterase B: 129320796, 129320873, 129309387, 129299538; fatty acyl-ACP thioesterase A: 129291829, 129288753, 129289605.

Other genes on the map
* 129300688: acyl carrier protein 3, mitochondrial-like [K03955]
* 129312846: acyl carrier protein 2, mitochondrial [K03955]
* 129286780: acyl carrier protein 3, mitochondrial [K03955]
* 129290195: acyl carrier protein 1, mitochondrial-like isoform X1 [K03955]

Modules complete in this genome
* beta-Oxidation, acyl-CoA synthesis (M00086)
* Fatty acid biosynthesis, initiation (M00082)
* Fatty acid biosynthesis, elongation (M00083)
